Glycerol degradation via glycerol kinase pathway in Lusitaniella coriacea LEGE 07157

Class: Polyol metabolism. Proteins placed by automatic annotation (unreviewed entries).

Sub-pathway: sn-glycerol 3-phosphate from glycerol
Step 1 of 1: glycerol kinase (EC 2.7.1.30). Genes: glpK (IQ249_17000, A0A8J7IVX4)
  glycerol + ATP = sn-glycerol 3-phosphate + ADP + H(+) [RHEA:21644]
